One subsystem of EMBL GEMs Rhodococcus jostii RHA1, a genome-scale metabolic model of Rhodococcus jostii RHA1: 6 reactions and 4 genes.
The model file names no subsystems; reactions are grouped by the subsystem or pathway that their identifiers have in BiGG, VMH, KEGG or MetaCyc, so a group may be only a fragment of its pathway.

1. Acetylornithine deacetylase, EC 3.5.1.14, 3.5.1.16
   N2-Acetyl-L-ornithine + H2O -> Acetate + L Ornithine  (cytosol)
   Genes: WP_007296141.1

2. Ornithine transaminase, EC 2.6.1.13
   2-Oxoglutarate + L Ornithine -> L-Glutamate + L-Glutamate 5-semialdehyde  (cytosol)
   Genes: WP_011598163.1

3. Dihydroxy acid dehydratase  2 3 dihydroxy 3 methylpentanoate
   (R)-2,3-Dihydroxy-3-methylpentanoate -> H2O + R 2 Oxo 3 methylpentanoate  (cytosol)

4. Isoleucine dehydrogenase, EC 1.4.1.20, 1.4.1.9
   H2O + L-Isoleucine + NAD+ <-> H+ + NADH + Ammonium + R 2 Oxo 3 methylpentanoate  (cytosol)
   Genes: WP_011594576.1

5. O succinylhomoserine lyase  methanethiol, EC 4.2.99.9
   O-Succinyl-L-homoserine + Methanethiol -> H+ + L-Methionine + Succinate  (cytosol)

6. Tryptophanase  L cysteine, EC 4.4.1.1, 4.4.1.28, 4.4.1.8
   L-Cysteine + H2O -> H+ + Hydrogen sulfide + Ammonium + Pyruvate  (cytosol)
   Genes: WP_011598382.1

Subsystem: Amino acids and related molecules